L-valine biosynthesis in Nocardia uniformis

Class: Amino-acid biosynthesis. Proteins placed by automatic annotation (unreviewed entries).

Sub-pathway: L-valine from pyruvate
Step 1 of 4: acetolactate synthase (EC 2.2.1.6). Genes: ilvN (HLB23_22475, A0A849C1J6), iolD (HLB23_14450, A0A849C3N1), HLB23_28215 (A0A849C4Y5), HLB23_32150 (A0A849CE05), gcl (HLB23_38860, A0A849CGG8), HLB23_22470 (A0A849CGJ7)
  2 pyruvate + H(+) = (2S)-2-acetolactate + CO2 [RHEA:25249]
Step 2 of 4: ketol-acid reductoisomerase (NADP(+)) (EC 1.1.1.86); ketol-acid reductoisomerase [NAD(P)(+)] (EC 1.1.1.383). Genes: ilvC (HLB23_22480, A0A849C1H0)
  (2R)-2,3-dihydroxy-3-methylbutanoate + NADP(+) = (2S)-2-acetolactate + NADPH + H(+) [RHEA:22068]
  (2R,3R)-2,3-dihydroxy-3-methylpentanoate + NADP(+) = (S)-2-ethyl-2-hydroxy-3-oxobutanoate + NADPH + H(+) [RHEA:13493]
Step 3 of 4: dihydroxy-acid dehydratase (EC 4.2.1.9). Genes: ilvD (HLB23_12235, A0A849BVN8)
  (2R)-2,3-dihydroxy-3-methylbutanoate = 3-methyl-2-oxobutanoate + H2O [RHEA:24809]
  (2R,3R)-2,3-dihydroxy-3-methylpentanoate = (S)-3-methyl-2-oxopentanoate + H2O [RHEA:27694]
Step 3 of 4: dihydroxy-acid dehydratase (EC 4.2.1.9). Genes: ilvD (HLB23_22460, A0A849CC88)
  (2R,3R)-2,3-dihydroxy-3-methylpentanoate = (S)-3-methyl-2-oxopentanoate + H2O [RHEA:27694]
  (2R)-2,3-dihydroxy-3-methylbutanoate = 3-methyl-2-oxobutanoate + H2O [RHEA:24809]
Step 4 of 4: branched-chain-amino-acid transaminase (EC 2.6.1.42). Genes: HLB23_20980 (A0A849C0N8)
  L-isoleucine + 2-oxoglutarate = (S)-3-methyl-2-oxopentanoate + L-glutamate [RHEA:24801]
  L-leucine + 2-oxoglutarate = 4-methyl-2-oxopentanoate + L-glutamate [RHEA:18321]
  L-valine + 2-oxoglutarate = 3-methyl-2-oxobutanoate + L-glutamate [RHEA:24813]
